# Peroxisome - yeast - Saccharomycodes ludwigii
KEGG pathway slud04149
Organism: Saccharomycodes ludwigii (Eukaryotes > Fungi > Ascomycetes > Saccharomycetes)
Derived from the reference map by orthology, which does not show that the pathway is active here.
Class: Cellular Processes > Transport and catabolism

Genes
  SCDLUD_003539: hypothetical protein [K10956]
  SCDLUD_004231: hypothetical protein [K10956]
  SCDLUD_000206: hypothetical protein [K09481]
  SCDLUD_001650: hypothetical protein [K07342]
  SCDLUD_002661: hypothetical protein [K01551; EC 7.3.2.7, 7.3.-.-]
  SCDLUD_004498: hypothetical protein [K28906]
  SCDLUD_004873: hypothetical protein [K28906]
  SCDLUD_001464: hypothetical protein [K28907]
  SCDLUD_001924: hypothetical protein [K28992]
  SCDLUD_000130: hypothetical protein [K17279]
  SCDLUD_001938: hypothetical protein [K13342]
  SCDLUD_001749: hypothetical protein [K13341]
  SCDLUD_004546: hypothetical protein [K28903]
  SCDLUD_004451: hypothetical protein [K28910]
  SCDLUD_000211: hypothetical protein [K13344]
  SCDLUD_005070: hypothetical protein [K28901]
  SCDLUD_004987: hypothetical protein [K13339; EC 3.6.4.-]
  SCDLUD_004981: hypothetical protein [K13352]
  SCDLUD_002075: hypothetical protein [K28905]
  SCDLUD_003812: hypothetical protein [K28908]
  SCDLUD_000333: hypothetical protein [K17969]
  SCDLUD_004675: hypothetical protein [K17065; EC 3.6.5.5]
  SCDLUD_002652: hypothetical protein [K28994]
  SCDLUD_001200: hypothetical protein [K28995]
  SCDLUD_002044: hypothetical protein [K06030; EC 3.6.5.-]
  SCDLUD_000733: hypothetical protein [K01897; EC 6.2.1.3]
  SCDLUD_001962: hypothetical protein [K03781; EC 1.11.1.6]
  SCDLUD_002491: hypothetical protein [K03781; EC 1.11.1.6]
  SCDLUD_000049: hypothetical protein [K00624; EC 2.3.1.7]
  SCDLUD_000847: hypothetical protein [K00624; EC 2.3.1.7]
  SCDLUD_003290: hypothetical protein [K00624; EC 2.3.1.7]
  SCDLUD_000991: hypothetical protein [K22133; EC 6.2.1.8]
  SCDLUD_003473: hypothetical protein [K00031; EC 1.1.1.42]
  SCDLUD_004259: hypothetical protein [K00031; EC 1.1.1.42]
  SCDLUD_004661: hypothetical protein [K01068; EC 3.1.2.2]
  SCDLUD_003407: hypothetical protein [K12261; EC 4.1.2.63]
  SCDLUD_000404: hypothetical protein [K28998; EC 3.1.1.1]
  SCDLUD_004438: hypothetical protein [K28998; EC 3.1.1.1]
  SCDLUD_003438: hypothetical protein [K01647; EC 2.3.3.1]
  SCDLUD_002641: hypothetical protein [K00026; EC 1.1.1.37]
  SCDLUD_003099: hypothetical protein [K00026; EC 1.1.1.37]
  SCDLUD_002890: hypothetical protein [K01638; EC 2.3.3.9]
  SCDLUD_003978: hypothetical protein [K14454; EC 2.6.1.1]
  SCDLUD_001925: hypothetical protein [K01705; EC 4.2.1.36]
  SCDLUD_000070: hypothetical protein [K28999]
  SCDLUD_001396: hypothetical protein [K01760; EC 4.4.1.13]
  SCDLUD_002556: hypothetical protein [K00006; EC 1.1.1.8]
  SCDLUD_002039: hypothetical protein [K00383; EC 1.8.1.7]
  SCDLUD_003145: hypothetical protein [K29001; EC 1.8.5.1, 2.5.1.18]
  SCDLUD_000451: hypothetical protein [K06944; EC 3.6.5.-]
  SCDLUD_003236: hypothetical protein [K13354]
  SCDLUD_005207: hypothetical protein [K13354]
  SCDLUD_003620: hypothetical protein [K08745; EC 6.2.1.-]
  SCDLUD_001086: hypothetical protein [K22138]
  SCDLUD_004803: hypothetical protein [K22139]
  SCDLUD_000757: hypothetical protein [K05863]
  SCDLUD_000761: hypothetical protein [K05863]
